Pathway: Peptidoglycan biosynthesis - Deefgea piscis
KEGG pathway dee00550
Organism: Deefgea piscis (Prokaryotes > Bacteria > Betaproteobacteria > Deefgea)
Derived from the reference map by orthology, which does not show that the pathway is active here.
Class: Metabolism > Glycan biosynthesis and metabolism

[Reactions]
* UDP-N-acetyl-alpha-D-glucosamine => UDP-N-acetyl-3-(1-carboxyvinyl)-D-glucosamine. Phosphoenolpyruvate + UDP-N-acetyl-alpha-D-glucosamine <=> UDP-N-acetyl-3-(1-carboxyvinyl)-D-glucosamine + Orthophosphate (R00660, EC 2.5.1.7). Catalysed by UDP-N-acetylglucosamine 1-carboxyvinyltransferase: murA (HQN60_04510).
* UDP-N-acetyl-3-(1-carboxyvinyl)-D-glucosamine => UDP-N-acetylmuramate. UDP-N-acetylmuramate + NAD+ <=> UDP-N-acetyl-3-(1-carboxyvinyl)-D-glucosamine + NADH + H+ (R03191, EC 1.3.1.98). Catalysed by UDP-N-acetylmuramate dehydrogenase: murB (HQN60_10665).
* UDP-N-acetylmuramate => UDP-N-acetylmuramoyl-L-alanine. ATP + UDP-N-acetylmuramate + L-Alanine <=> ADP + Orthophosphate + UDP-N-acetylmuramoyl-L-alanine (R03193, EC 6.3.2.8). Catalysed by UDP-N-acetylmuramate--alanine ligase: HQN60_07145.
* UDP-N-acetylmuramoyl-L-alanine => UDP-N-acetylmuramoyl-L-alanyl-D-glutamate. ATP + UDP-N-acetylmuramoyl-L-alanine + D-Glutamate <=> ADP + Orthophosphate + UDP-N-acetylmuramoyl-L-alanyl-D-glutamate (R02783, EC 6.3.2.9). Catalysed by UDP-N-acetylmuramoylalanine--D-glutamate ligase: murD (HQN60_07130).
* UDP-N-acetylmuramoyl-L-alanyl-gamma-D-glutamyl-L-lysine + D-Alanyl-D-alanine => UDPMurNAc(oyl-L-Ala-D-gamma-Glu-L-Lys-D-Ala-D-Ala). ATP + UDP-N-acetylmuramoyl-L-alanyl-gamma-D-glutamyl-L-lysine + D-Alanyl-D-alanine <=> ADP + Orthophosphate + UDPMurNAc(oyl-L-Ala-D-gamma-Glu-L-Lys-D-Ala-D-Ala) (R04573, EC 6.3.2.10). Catalysed by UDP-N-acetylmuramoyl-tripeptide--D-alanyl-D-alanine ligase: HQN60_07120.
* UDPMurNAc(oyl-L-Ala-D-gamma-Glu-L-Lys-D-Ala-D-Ala) + di-trans,poly-cis-Undecaprenyl phosphate => MurAc(oyl-L-Ala-D-gamma-Glu-L-Lys-D-Ala-D-Ala)-diphospho-undecaprenol. UDPMurNAc(oyl-L-Ala-D-gamma-Glu-L-Lys-D-Ala-D-Ala) + di-trans,poly-cis-Undecaprenyl phosphate <=> UMP + MurAc(oyl-L-Ala-D-gamma-Glu-L-Lys-D-Ala-D-Ala)-diphospho-undecaprenol (R05629, EC 2.7.8.13). Catalysed by phospho-N-acetylmuramoyl-pentapeptide-transferase: HQN60_07125.
* MurAc(oyl-L-Ala-D-gamma-Glu-L-Lys-D-Ala-D-Ala)-diphospho-undecaprenol => Undecaprenyl-diphospho-N-acetylmuramoyl-(N-acetylglucosamine)-L-alanyl-gamma-D-glutamyl-L-lysyl-D-alanyl-D-alanine. MurAc(oyl-L-Ala-D-gamma-Glu-L-Lys-D-Ala-D-Ala)-diphospho-undecaprenol + UDP-N-acetyl-alpha-D-glucosamine <=> Undecaprenyl-diphospho-N-acetylmuramoyl-(N-acetylglucosamine)-L-alanyl-gamma-D-glutamyl-L-lysyl-D-alanyl-D-alanine + UDP (R05662, EC 2.4.1.227). Catalysed by UDP-N-acetylglucosamine--N-acetylmuramyl-(pentapeptide) pyrophosphoryl-undecaprenol N-acetylglucosamine transferase: murG (HQN60_07140).
* UDP-N-acetylmuramoyl-L-alanyl-D-glutamate => UDP-N-acetylmuramoyl-L-alanyl-gamma-D-glutamyl-meso-2,6-diaminopimelate. ATP + UDP-N-acetylmuramoyl-L-alanyl-D-glutamate + meso-2,6-Diaminoheptanedioate <=> ADP + Orthophosphate + UDP-N-acetylmuramoyl-L-alanyl-gamma-D-glutamyl-meso-2,6-diaminopimelate (R02788, EC 6.3.2.13). Catalysed by UDP-N-acetylmuramoyl-L-alanyl-D-glutamate--2,6-diaminopimelate ligase: HQN60_07115.
* UDP-N-acetylmuramoyl-L-alanyl-gamma-D-glutamyl-meso-2,6-diaminopimelate + D-Alanyl-D-alanine => UDP-N-acetylmuramoyl-L-alanyl-D-glutamyl-6-carboxy-L-lysyl-D-alanyl-D-alanine. ATP + UDP-N-acetylmuramoyl-L-alanyl-gamma-D-glutamyl-meso-2,6-diaminopimelate + D-Alanyl-D-alanine <=> ADP + Orthophosphate + UDP-N-acetylmuramoyl-L-alanyl-D-glutamyl-6-carboxy-L-lysyl-D-alanyl-D-alanine (R04617, EC 6.3.2.10). Catalysed by UDP-N-acetylmuramoyl-tripeptide--D-alanyl-D-alanine ligase: HQN60_07120.
* UDP-N-acetylmuramoyl-L-alanyl-D-glutamyl-6-carboxy-L-lysyl-D-alanyl-D-alanine + di-trans,poly-cis-Undecaprenyl phosphate => Undecaprenyl-diphospho-N-acetylmuramoyl-L-alanyl-D-glutamyl-meso-2,6-diaminopimeloyl-D-alanyl-D-alanine. UDP-N-acetylmuramoyl-L-alanyl-D-glutamyl-6-carboxy-L-lysyl-D-alanyl-D-alanine + di-trans,poly-cis-Undecaprenyl phosphate <=> UMP + Undecaprenyl-diphospho-N-acetylmuramoyl-L-alanyl-D-glutamyl-meso-2,6-diaminopimeloyl-D-alanyl-D-alanine (R05630, EC 2.7.8.13). Catalysed by phospho-N-acetylmuramoyl-pentapeptide-transferase: HQN60_07125.
* Undecaprenyl-diphospho-N-acetylmuramoyl-L-alanyl-D-glutamyl-meso-2,6-diaminopimeloyl-D-alanyl-D-alanine => Undecaprenyl-diphospho-N-acetylmuramoyl-(N-acetylglucosamine)-L-alanyl-D-glutamyl-meso-2,6-diaminopimeloyl-D-alanyl-D-alanine. Undecaprenyl-diphospho-N-acetylmuramoyl-L-alanyl-D-glutamyl-meso-2,6-diaminopimeloyl-D-alanyl-D-alanine + UDP-N-acetyl-alpha-D-glucosamine <=> Undecaprenyl-diphospho-N-acetylmuramoyl-(N-acetylglucosamine)-L-alanyl-D-glutamyl-meso-2,6-diaminopimeloyl-D-alanyl-D-alanine + UDP (R05032, EC 2.4.1.227). Catalysed by UDP-N-acetylglucosamine--N-acetylmuramyl-(pentapeptide) pyrophosphoryl-undecaprenol N-acetylglucosamine transferase: murG.
* UDP-N-acetyl-3-(1-carboxyvinyl)-D-glucosamine => UDP-N-acetylmuramate. UDP-N-acetylmuramate + NADP+ <=> UDP-N-acetyl-3-(1-carboxyvinyl)-D-glucosamine + NADPH + H+ (R03192, EC 1.3.1.98). Catalysed by UDP-N-acetylmuramate dehydrogenase: murB.
* D-Alanine <=> D-Alanyl-D-alanine. ATP + 2 D-Alanine <=> ADP + Orthophosphate + D-Alanyl-D-alanine (R01150, EC 6.3.2.4). Catalysed by D-alanine-D-alanine ligase: HQN60_07150.
* trans,trans-Farnesyl diphosphate => di-trans,poly-cis-Undecaprenyl diphosphate. trans,trans-Farnesyl diphosphate + 8 Isopentenyl diphosphate <=> di-trans,poly-cis-Undecaprenyl diphosphate + 8 Diphosphate (R06447, EC 2.5.1.31). Catalysed by undecaprenyl diphosphate synthase: uppS (HQN60_14590).
* di-trans,poly-cis-Undecaprenyl diphosphate => di-trans,poly-cis-Undecaprenyl phosphate. di-trans,poly-cis-Undecaprenyl diphosphate + H2O <=> di-trans,poly-cis-Undecaprenyl phosphate + Orthophosphate (R05627, EC 3.6.1.27). Catalysed by undecaprenyl-diphosphatase: HQN60_07010.

[Other genes on the map]
* mtgA (HQN60_01470): monofunctional biosynthetic peptidoglycan transglycosylase [K03814; EC 2.4.99.28]
* HQN60_08265: penicillin-binding protein 1A [K05366; EC 2.4.99.28, 3.4.16.4]
* ftsW (HQN60_07135): putative lipid II flippase FtsW [K03588; EC 2.4.99.28]
* rodA (HQN60_04360): rod shape-determining protein RodA [K05837; EC 2.4.99.28]
* mrdA (HQN60_04355): penicillin-binding protein 2 [K05515; EC 3.4.16.4]
* HQN60_07110: penicillin-binding protein 2 [K03587; EC 3.4.16.4]
* HQN60_09770: D-alanyl-D-alanine carboxypeptidase [K07258; EC 3.4.16.4]
* dacB (HQN60_01320): D-alanyl-D-alanine carboxypeptidase/D-alanyl-D-alanine-endopeptidase [K07259; EC 3.4.16.4, 3.4.21.-]
* HQN60_05760: M15 family metallopeptidase [K07260; EC 3.4.17.14]
